One subsystem of EMBL GEMs Paenibacillus harenae DSM 16969, a genome-scale metabolic model of Paenibacillus harenae DSM 16969: 4 reactions and 3 genes.
The model file names no subsystems; reactions are grouped by the subsystem or pathway that their identifiers have in BiGG, VMH, KEGG or MetaCyc, so a group may be only a fragment of its pathway.

1. Adenylate kinase (Inorganic triphosphate), EC 2.7.4.3
   AMP + Inorganic triphosphate <-> ADP + Diphosphate  (cytosol)
   Genes: WP_028609634.1

2. CTP synthase  NH3, EC 6.3.4.2
   ATP + Ammonium + UTP -> ADP + CTP + 2 H+ + Phosphate  (cytosol)
   Genes: WP_028609475.1

3. Nicotinamide adenine dinucleotide phosphate cyclase
   Nicotinamide adenine dinucleotide phosphate -> NMN + 3',5'-cyclic adenosine monophosphate-2'-phosphate  (cytosol)
   Genes: WP_051250669.1

4. 3',5'-cyclic adenylate-2'-phosphate 2'-phosphatase
   H2O + 3',5'-cyclic adenosine monophosphate-2'-phosphate -> CAMP + H+ + Phosphate  (cytosol)

Subsystem: Nucleotide Metabolism